DTTP biosynthesis in Pseudomonas brassicae

Class: Pyrimidine metabolism. Proteins placed by automatic annotation (unreviewed entries).

Member: thymidylate synthase (EC 2.1.1.45). Genes: thyA (G3436_13200, A0A6B3NRB4)
  dUMP + (6R)-5,10-methylene-5,6,7,8-tetrahydrofolate = 7,8-dihydrofolate + dTMP [RHEA:12104]
